A KEGG organism pathway
Organism: Prochlorococcus marinus MIT 9303 (Prokaryotes > Bacteria > Cyanobacteriota > Prochlorococcus)
Derived from the reference map by orthology, which does not show that the pathway is active here.

Reactions
- Succinate + Quinone => Fumarate + Hydroquinone. Quinone + Succinate <=> Hydroquinone + Fumarate (R02164, EC 1.3.5.1). Catalysed by succinate dehydrogenase flavoprotein subunit: sdhA (P9303_01691); succinate dehydrogenase iron-sulfur subunit: sdhB (P9303_01701); succinate dehydrogenase cytochrome b subunit: P9303_01681.
- Ubiquinone + NADH + H+ => Ubiquinol + NAD+. Ubiquinone + NADH + H+ + 4 H+ <=> Ubiquinol + NAD+ + 4 H+ (R11945, EC 7.1.1.2). Catalysed by NAD(P)H-quinone oxidoreductase subunit 1: ndhA (P9303_26911); NAD(P)H-quinone oxidoreductase subunit 2: ndhB (P9303_06291); NAD(P)H-quinone oxidoreductase subunit 3: ndhC (P9303_25261); NAD(P)H-quinone oxidoreductase subunit 4: P9303_18571, P9303_26711; NAD(P)H-quinone oxidoreductase subunit 4L: ndhE (P9303_26871); NAD(P)H-quinone oxidoreductase subunit 5: P9303_13511, ndhF (P9303_26701); NAD(P)H-quinone oxidoreductase subunit 6: ndhG (P9303_26881); NAD(P)H-quinone oxidoreductase subunit H: ndhH (P9303_27241); NAD(P)H-quinone oxidoreductase subunit I: ndhI (P9303_26891); NAD(P)H-quinone oxidoreductase subunit J: ndhJ (P9303_25241); NAD(P)H-quinone oxidoreductase subunit K: ndhK (P9303_25251); NAD(P)H-quinone oxidoreductase subunit L: P9303_18141; NAD(P)H-quinone oxidoreductase subunit M: P9303_26661; NAD(P)H-quinone oxidoreductase subunit N: P9303_23011.

Other genes on the map
- P9303_23921: NADH dehydrogenase, FAD-containing subunit [K03885; EC 1.6.5.9]
- ctaB (P9303_06451): putative protoheme IX farnesyltransferase [K02257; EC 2.5.1.141]
- ctaE (P9303_06401): Cytochrome c oxidase, subunit III [K02276; EC 7.1.1.9]
- cyoB (P9303_06411): Cytochrome c oxidase, subunit I [K02274; EC 7.1.1.9]
- ctaC (P9303_06421): putative cytochrome c oxidase, subunit 2 [K02275; EC 7.1.1.9]
- ctaA (P9303_06441): Uncharacterized protein required for cytochrome oxidase assembly [K02259; EC 1.17.99.9]
- atpA (P9303_04831): ATP synthase F1, alpha subunit [K02111; EC 7.1.2.2, 7.2.2.1]
- atpD (P9303_05021): ATP synthase F1, beta subunit [K02112; EC 7.1.2.2, 7.2.2.1]
- P9303_04841: ATP synthase gamma subunit [K02115]
- atpH (P9303_04821): ATP synthase, delta (OSCP) subunit [K02113]
- atpC (P9303_05011): ATP synthase, Epsilon subunit [K02114]
- atpB (P9303_04781): ATP synthase A subunit [K02108]
- P9303_04801: ATP synthase B/B' CF(0) [K02109]
- P9303_04811: ATP synthase B/B' CF(0) [K02109]
- P9303_11741: conserved hypothetical protein [K02109]
- P9303_04791: F0F1-type ATP synthase, subunit c/Archaeal/vacuolar-type H+-ATPase, subunit K [K02110]
- P9303_07251: putative inorganic pyrophosphatase [K01507; EC 3.6.1.1]
- P9303_07471: Inorganic pyrophosphatase [K01507; EC 3.6.1.1]
- ppk (P9303_29941): putative Polyphosphate kinase [K00937; EC 2.7.4.1]
- P9303_14061: Uncharacterized conserved protein [K22468; EC 2.7.4.34]

The pathway described above: Oxidative phosphorylation - Prochlorococcus marinus MIT 9303
KEGG pathway pmf00190
Class: Metabolism > Energy metabolism

Modules complete in this genome
- NAD(P)H:quinone oxidoreductase, chloroplasts and cyanobacteria (M00145)
- Cytochrome c oxidase, prokaryotes (M00155)
- F-type ATPase, prokaryotes and chloroplasts (M00157)
